Roseitalea-porphyridii (paromita98/RECONSTRUCTION-OF-GENOME-SCALE-METABOLIC-MODEL): D-glucuronate degradation II
Organism: Roseitalea porphyridii
6 reactions and 10 genes.

reaction | equation | compartment | EC | gene rule | PMID
rxn01456_c0: D-galacturonate:NAD+ 1-oxidoreductase | H2O + NAD + D-Galacturonate <-> 2 H+ + NADH + D-Mucic acid | cytosol | 1.1.1.203, 1.2.1.35 | - | -
rxn15291_c0: D-galacturonate:NAD+ 1-oxidoreductase | H2O + NAD + galacturonate <-> 2 H+ + NADH + D-Mucic acid | cytosol | 1.1.1.203, 1.2.1.35 | - | -
rxn01634_c0: 5-Dehydro-4-deoxy-D-glucarate hydro-lyase (decarboxylating) | H+ + 5-Dehydro-4-deoxy-D-glucarate -> H2O + CO2 + 2,5-Dioxopentanoate | cytosol | 4.2.1.41 | - | -
rxn00196_c0: 2,5-dioxopentanoate:NADP+ 5-oxidoreductase | H2O + NADP + 2,5-Dioxopentanoate <-> 2 H+ + 2-Oxoglutarate + NADPH | cytosol | 1.2.1.3, 1.1.1.70 | NZ_CP036532_1_1265319_1264015 or NZ_CP036532_1_2038252_2039673 or NZ_CP036532_1_2249264_2247795 or NZ_CP036532_1_2904994_2906442 or NZ_CP036532_1_3110084_3108684 or NZ_CP036532_1_3247791_3246301 or NZ_CP036532_1_3283739_3282312 or NZ_CP036532_1_577726_579150 or NZ_CP036532_1_674118_675515 or NZ_CP036532_1_830655_829297 | -
rxn16284_c0: D-glucuronate:NAD+ 1-oxidoreductase | H2O + NAD + Glucuronate <-> 2 H+ + NADH + Glucarate | cytosol | 1.1.1.203, 1.2.1.35 | - | -
rxn16285_c0: D-glucuronate:NAD+ 1-oxidoreductase | H2O + NAD + beta-D-Glucuronic acid <-> 2 H+ + NADH + Glucarate | cytosol | 1.1.1.203, 1.2.1.35 | - | -